# Nutrient uptake > transition metal homeostasis > transport > iron transporter (VIT)

Organism: Physcomitrium patens
Source: MapMan bin assignment (MapMan store resource 542)

Genes assigned to this bin (5):
- pp3c11_26180v3.1
- pp3c16_7270v3.1
- pp3c20_1770v3.1
- pp3c25_40v3.1
- pp3c2_34540v3.1

Identifier: 25.4.4.10
Parent bin: Nutrient uptake > transition metal homeostasis > transport
